Proteasomal Pup-dependent pathway in Streptomyces chattanoogensis

Class: Protein degradation. Proteins placed by automatic annotation (unreviewed entries).

Other members. Genes: prcB (ADL29_24585, A0A0N0GXY4), pup (ADL29_24575, A0A0N0GY05), prcA (ADL29_24590, A0A0N0GY08), pafA (ADL29_24605, A0A0N0XTN8)
